Pathway: Pyrimidine metabolism - Flammeovirga sp. MY04
KEGG pathway flm00240
Organism: Flammeovirga sp. MY04 (Prokaryotes > Bacteria > Bacteroidota > Flammeovirga)
Genes are placed on KEGG's reference pathway by orthology. The organism may not use every step.
Class: Metabolism > Nucleotide metabolism

Pyrimidine ribonucleotide biosynthesis, UMP => UDP/UTP,CDP/CTP (module M00052, complete in this genome):
1) UMP <=> UDP. ATP + UMP <=> ADP + UDP (R00158, EC 2.7.4.22). Catalysed by uridylate kinase: MY04_2315.
2) UDP <=> UTP. ATP + UDP <=> ADP + UTP (R00156, EC 2.7.4.6). Catalysed by nucleoside-diphosphate kinase: ndk (MY04_0202).
3) UTP => CTP. ATP + UTP + Ammonia <=> ADP + Orthophosphate + CTP (R00571, EC 6.3.4.2). Catalysed by CTP synthase: MY04_1530. Alternatively: ATP + UTP + L-Glutamine + H2O <=> ADP + Orthophosphate + CTP + L-Glutamate (R00573, EC 6.3.4.2). Catalysed by CTP synthase: MY04_1530.
4) CTP <=> CDP. ATP + CDP <=> ADP + CTP (R00570, EC 2.7.4.6). Catalysed by nucleoside-diphosphate kinase: ndk.

Deoxyribonucleotide biosynthesis, ADP/GDP/CDP/UDP => dATP/dGTP/dCTP/dUTP (module M00053, complete in this genome):
1) ADP => dADP. dADP + Thioredoxin disulfide + H2O <=> Thioredoxin + ADP (R02017, EC 1.17.4.1). Catalysed by ribonucleoside-diphosphate reductase alpha chain: MY04_0705; ribonucleoside-diphosphate reductase beta chain: MY04_0704.
2) dADP => dATP. ATP + dADP <=> ADP + dATP (R01137, EC 2.7.4.6). Catalysed by nucleoside-diphosphate kinase: ndk.
3) New starting compound: GDP => dGDP. dGDP + Thioredoxin disulfide + H2O <=> GDP + Thioredoxin (R02019, EC 1.17.4.1). Catalysed by ribonucleoside-diphosphate reductase alpha chain: MY04_0705; ribonucleoside-diphosphate reductase beta chain: MY04_0704.
4) dGDP => dGTP. ATP + dGDP <=> ADP + dGTP (R01857, EC 2.7.4.6). Catalysed by nucleoside-diphosphate kinase: ndk.
5) New starting compound: CDP => dCDP. dCDP + Thioredoxin disulfide + H2O <=> Thioredoxin + CDP (R02024, EC 1.17.4.1). Catalysed by ribonucleoside-diphosphate reductase alpha chain: MY04_0705; ribonucleoside-diphosphate reductase beta chain: MY04_0704.
6) dCDP <=> dCTP. ATP + dCDP <=> ADP + dCTP (R02326, EC 2.7.4.6). Catalysed by nucleoside-diphosphate kinase: ndk.
7) New starting compound: UDP => dUDP. dUDP + Thioredoxin disulfide + H2O <=> Thioredoxin + UDP (R02018, EC 1.17.4.1). Catalysed by ribonucleoside-diphosphate reductase alpha chain: MY04_0705; ribonucleoside-diphosphate reductase beta chain: MY04_0704.
8) dUDP <=> dUTP. ATP + dUDP <=> ADP + dUTP (R02331, EC 2.7.4.6). Catalysed by nucleoside-diphosphate kinase: ndk.

De novo pyrimidine biosynthesis, glutamine (+ PRPP) => UMP (module M00051, partly present):
1) L-Glutamine => Carbamoyl phosphate. 2 ATP + L-Glutamine + HCO3- + H2O <=> 2 ADP + Orthophosphate + L-Glutamate + Carbamoyl phosphate (R00575, EC 6.3.5.5). Catalysed by carbamoyl-phosphate synthase large subunit: carB (MY04_1661); carbamoyl-phosphate synthase small subunit: carA (MY04_3667).
2) Carbamoyl phosphate => N-Carbamoyl-L-aspartate. Carbamoyl phosphate + L-Aspartate <=> Orthophosphate + N-Carbamoyl-L-aspartate (R01397, EC 2.1.3.2). Catalysed by aspartate carbamoyltransferase catalytic subunit: MY04_0789.
3) N-Carbamoyl-L-aspartate <=> (S)-Dihydroorotate. (S)-Dihydroorotate + H2O <=> N-Carbamoyl-L-aspartate (R01993, EC 3.5.2.3). Catalysed by dihydroorotase: MY04_1319, pyrC (MY04_3038).
4) (S)-Dihydroorotate <=> Orotate. (S)-Dihydroorotate + Quinone <=> Orotate + Hydroquinone (R01868, EC 1.3.5.2). Catalysed by dihydroorotate dehydrogenase: MY04_0838.
5) Orotate + 5-Phospho-alpha-D-ribose 1-diphosphate <=> Orotidine 5'-phosphate. Orotidine 5'-phosphate + Diphosphate <=> Orotate + 5-Phospho-alpha-D-ribose 1-diphosphate (R01870, EC 2.4.2.10). Catalysed by orotate phosphoribosyltransferase: MY04_0836.
6) Orotidine 5'-phosphate => UMP. Orotidine 5'-phosphate <=> UMP + CO2 (R00965, EC 4.1.1.23). Catalysed by orotidine-5'-phosphate decarboxylase: pyrF (MY04_1519).

Pyrimidine deoxyribonucleotide biosynthesis, UDP => dTTP (module M00938, partly present):
1) UDP => dUDP. Reaction R02018 (MY04_0705, MY04_0704), as in step 7 of module M00053.
2) dUDP <=> dUTP. Reaction R02331 (ndk), as in step 8 of module M00053.
3) dUTP => dUMP. dUTP + H2O <=> dUMP + Diphosphate (R02100, EC 3.6.1.23). Catalysed by dUTP diphosphatase: dut (MY04_1176).
4) dUMP => dTMP. dUMP + 5,10-Methylenetetrahydrofolate <=> Dihydrofolate + dTMP (R02101, EC 2.1.1.45). Catalysed by thymidylate synthase: MY04_1877.
5) dTMP => dTDP. Reaction R02094. No gene is listed for this step.
6) dTDP <=> dTTP. ATP + dTDP <=> ADP + dTTP (R02093, EC 2.7.4.6). Catalysed by nucleoside-diphosphate kinase: ndk.

Further reactions:
3-Ureidopropionate => beta-Alanine. 3-Ureidopropionate + H2O <=> beta-Alanine + CO2 + Ammonia (R00905, EC 3.5.1.6). Catalysed by beta-ureidopropionase / N-carbamoyl-L-amino-acid hydrolase: MY04_1480.
(R)-3-Ureidoisobutyrate => (R)-3-Amino-2-methylpropanoate. (R)-3-Ureidoisobutyrate + H2O <=> (R)-3-Amino-2-methylpropanoate + CO2 + Ammonia (R04666, EC 3.5.1.6). Catalysed by beta-ureidopropionase / N-carbamoyl-L-amino-acid hydrolase: MY04_1480.
3-Oxopropanoate => 3-Hydroxypropanoate. 3-Hydroxypropanoate + NADP+ <=> 3-Oxopropanoate + NADPH + H+ (R09289, EC 1.1.1.-). Catalysed by 3-hydroxy acid dehydrogenase / malonic semialdehyde reductase: MY04_0047.
Uracil => UMP. UMP + Diphosphate <=> Uracil + 5-Phospho-alpha-D-ribose 1-diphosphate (R00966, EC 2.4.2.9). Catalysed by uracil phosphoribosyltransferase: upp (MY04_3881); pyrimidine operon attenuation protein / uracil phosphoribosyltransferase: pyrR (MY04_0790), MY04_3264.
UMP => Uridine. UMP + H2O <=> Uridine + Orthophosphate (R00963, EC 3.1.3.5). Catalysed by 5'-nucleotidase: MY04_0625; 5'/3'-nucleotidase: surE (MY04_1342).
Uridine => UMP. ATP + Uridine <=> ADP + UMP (R00964, EC 2.7.1.48). Catalysed by uridine kinase: udk (MY04_2750).
Uridine => UMP. UTP + Uridine <=> UDP + UMP (R00967). Catalysed by uridine kinase: udk.
Uridine => UMP. GTP + Uridine <=> GDP + UMP (R00968, EC 2.7.1.48). Catalysed by uridine kinase: udk.
Uridine => UMP. ITP + Uridine <=> IDP + UMP (R00970). Catalysed by uridine kinase: udk.
Uridine <=> Uracil. Uridine + Orthophosphate <=> Uracil + alpha-D-Ribose 1-phosphate (R01876, EC 2.4.2.2). Catalysed by pyrimidine-nucleoside phosphorylase: MY04_1022.
Uridine => UMP. dGTP + Uridine <=> dGDP + UMP (R01880). Catalysed by uridine kinase: udk.
Uridine => UMP. dTTP + Uridine <=> dTDP + UMP (R02097). Catalysed by uridine kinase: udk.
Uridine => UMP. dCTP + Uridine <=> dCDP + UMP (R02327). Catalysed by uridine kinase: udk.
Uridine => UMP. dUTP + Uridine <=> dUDP + UMP (R02332). Catalysed by uridine kinase: udk.
dUMP => Deoxyuridine. dUMP + H2O <=> Deoxyuridine + Orthophosphate (R02102, EC 3.1.3.5). Catalysed by 5'-nucleotidase: MY04_0625; 5'/3'-nucleotidase: surE.
Deoxyuridine => dUMP. ATP + Deoxyuridine <=> ADP + dUMP (R02099, EC 2.7.1.21). Catalysed by thymidine kinase: MY04_2333.
Deoxyuridine <=> Uracil. Deoxyuridine + Orthophosphate <=> Uracil + 2-Deoxy-D-ribose 1-phosphate (R02484, EC 2.4.2.2). Catalysed by pyrimidine-nucleoside phosphorylase: MY04_1022.
dTMP => Thymidine. dTMP + H2O <=> Thymidine + Orthophosphate (R01569, EC 3.1.3.5). Catalysed by 5'-nucleotidase: MY04_0625; 5'/3'-nucleotidase: surE.
Thymidine => dTMP. ATP + Thymidine <=> ADP + dTMP (R01567, EC 2.7.1.21). Catalysed by thymidine kinase: MY04_2333.
Thymidine <=> Thymine + 2-Deoxy-D-ribose 1-phosphate. Thymidine + Orthophosphate <=> Thymine + 2-Deoxy-D-ribose 1-phosphate (R01570, EC 2.4.2.2). Catalysed by pyrimidine-nucleoside phosphorylase: MY04_1022.
dTTP => dTMP. dTTP + H2O <=> dTMP + Diphosphate (R11323, EC 3.6.1.-). Catalysed by nucleoside triphosphate pyrophosphatase: maf (MY04_0959).
UTP => UMP. UTP + H2O <=> UMP + Diphosphate (R00662, EC 3.6.1.-). Catalysed by nucleoside triphosphate pyrophosphatase: maf.
UTP => dUTP. dUTP + Thioredoxin disulfide + H2O <=> UTP + Thioredoxin (R02023, EC 1.17.4.2). Catalysed by ribonucleoside-triphosphate reductase (thioredoxin): MY04_3968.
UTP => dUTP. UTP + Formate <=> dUTP + CO2 + H2O (R11635, EC 1.1.98.6). Catalysed by ribonucleoside-triphosphate reductase (formate): nrdD (MY04_2255).
CTP => CMP. CTP + H2O <=> CMP + Diphosphate (R00515, EC 3.6.1.-). Catalysed by nucleoside triphosphate pyrophosphatase: maf.
Cytosine <=> Cytidine. Cytidine + Orthophosphate <=> Cytosine + alpha-D-Ribose 1-phosphate (R02296, EC 2.4.2.2). Catalysed by pyrimidine-nucleoside phosphorylase: MY04_1022.
Cytidine => CMP. ATP + Cytidine <=> ADP + CMP (R00513, EC 2.7.1.48). Catalysed by uridine kinase: udk.
CMP => Cytidine. CMP + H2O <=> Cytidine + Orthophosphate (R00511, EC 3.1.3.5). Catalysed by 5'-nucleotidase: MY04_0625; 5'/3'-nucleotidase: surE.
Cytidine => CMP. UTP + Cytidine <=> UDP + CMP (R00516). Catalysed by uridine kinase: udk.
CMP <=> CDP. ATP + CMP <=> ADP + CDP (R00512, EC 2.7.4.25). Catalysed by CMP/dCMP kinase: MY04_1742.
dCMP => dUMP. dCMP + H2O <=> dUMP + Ammonia (R01663, EC 3.5.4.12). Catalysed by dCMP deaminase: MY04_1660.
dCMP => Deoxycytidine. dCMP + H2O <=> Deoxycytidine + Orthophosphate (R01664, EC 3.1.3.5). Catalysed by 5'-nucleotidase: MY04_0625; 5'/3'-nucleotidase: surE.
Deoxycytidine => dCMP. ATP + Deoxycytidine <=> ADP + dCMP (R01666, EC 2.7.1.74). Catalysed by deoxyadenosine/deoxycytidine kinase: MY04_3480, MY04_3481, MY04_3482.
dCMP <=> dCDP. ATP + dCMP <=> ADP + dCDP (R01665, EC 2.7.4.25). Catalysed by CMP/dCMP kinase: MY04_1742.
2'-Deoxy-5-hydroxymethylcytidine-5'-diphosphate => 2'-Deoxy-5-hydroxymethylcytidine-5'-triphosphate. 2'-Deoxy-5-hydroxymethylcytidine-5'-diphosphate + ATP <=> 2'-Deoxy-5-hydroxymethylcytidine-5'-triphosphate + ADP (R00139, EC 2.7.4.6). Catalysed by nucleoside-diphosphate kinase: ndk.
Deoxycytidine => Deoxyuridine. Deoxycytidine + H2O <=> Deoxyuridine + Ammonia (R02485, EC 3.5.4.5). Catalysed by cytidine deaminase: cdd (MY04_3267).
dCTP => dUTP. dCTP + H2O <=> dUTP + Ammonia (R02325, EC 3.5.4.13). Catalysed by dCTP deaminase: MY04_0465.
Cytidine => CMP. GTP + Cytidine <=> GDP + CMP (R00517, EC 2.7.1.48). Catalysed by uridine kinase: udk.
Cytidine => CMP. dATP + Cytidine <=> dADP + CMP (R01548). Catalysed by uridine kinase: udk.
Cytidine => Uridine. Cytidine + H2O <=> Uridine + Ammonia (R01878, EC 3.5.4.5). Catalysed by cytidine deaminase: cdd.
Cytidine => CMP. dGTP + Cytidine <=> dGDP + CMP (R02091). Catalysed by uridine kinase: udk.
Cytidine => CMP. dCTP + Cytidine <=> dCDP + CMP (R02371). Catalysed by uridine kinase: udk.
Cytidine => CMP. dUTP + Cytidine <=> dUDP + CMP (R02372). Catalysed by uridine kinase: udk.
CTP => dCTP. dCTP + Thioredoxin disulfide + H2O <=> CTP + Thioredoxin (R02022, EC 1.17.4.2). Catalysed by ribonucleoside-triphosphate reductase (thioredoxin): MY04_3968.
CTP => dCTP. CTP + Formate <=> dCTP + CO2 + H2O (R11636, EC 1.1.98.6). Catalysed by ribonucleoside-triphosphate reductase (formate): nrdD.
3'-UMP => Uridine. 3'-UMP + H2O <=> Uridine + Orthophosphate (R01877, EC 3.1.3.6). Catalysed by 5'/3'-nucleotidase: surE.
3'-CMP => Cytidine. 3'-CMP + H2O <=> Cytidine + Orthophosphate (R02370, EC 3.1.3.6). Catalysed by 5'/3'-nucleotidase: surE.

Modules complete in this genome:
Pyrimidine ribonucleotide biosynthesis, UMP => UDP/UTP,CDP/CTP (M00052)
Deoxyribonucleotide biosynthesis, ADP/GDP/CDP/UDP => dATP/dGTP/dCTP/dUTP (M00053)
